Carbohydrate-active enzymes of one genome, by CAZy family (locus or protein name [GenBank protein]).
Glycoside Hydrolases (GH) in 30 proteins; GlycosylTransferases (GT) in 48 proteins; Carbohydrate Esterases (CE) in 13 proteins; Auxiliary Activitys (AA) in 3 proteins; Carbohydrate-Binding Modules (CBM) in 15 proteins

GH1
  BA203_18085 [ASI74017.1]
GH4
  BA203_25230 [ASI75370.1]
GH5
  BA203_16885 [ASI75731.1]
GH8
  BA203_12745 [ASI73018.1]
GH13
  BA203_16640 [ASI73739.1]
  BA203_02140 [ASI71031.1]
  BA203_05825 [ASI71698.1]
  BA203_19355 [ASI74264.1]
GH18
  BA203_17905 [ASI73982.1]
GH18+CBM2
  BA203_02210 [ASI71045.1]
GH18+CE4+GT2
  BA203_16340 [ASI73682.1]
GH23
  BA203_11885 [ASI72857.1]
  BA203_08280 [ASI72171.1]
  BA203_17765 [ASI75734.1]
GH25
  BA203_16425 [ASI73696.1]
  BA203_17665 [ASI73937.1]
  BA203_11045 [ASI72698.1]
GH32
  BA203_04005 [ASI71347.1]
GH73
  BA203_04615 [ASI71465.1]
  BA203_11900 [ASI72860.1]
GH113
  BA203_15525 [ASI73536.1]
GH126
  BA203_25300 [ASI75384.1]
GH170
  BA203_04340 [ASI71413.1]
  BA203_04165 [ASI71378.1]
  BA203_04195 [ASI71384.1]
GHnc
  BA203_09550 [ASI72413.1]
GT1
  BA203_10045 [ASI72506.1]
  BA203_12535 [ASI72979.1]
  BA203_13335 [ASI73129.1]
GT2
  BA203_07920 [ASI72105.1]
  BA203_16355 [ASI73685.1]
  BA203_25575 [ASI75437.1]
  BA203_06075 [ASI71747.1]
  BA203_25570 [ASI75436.1]
  BA203_25390 [ASI75400.1]
  BA203_26380 [ASI75591.1]
  BA203_10840 [ASI72659.1]
  BA203_26355 [ASI75586.1]
  BA203_26365 [ASI75588.1]
  BA203_06055 [ASI75671.1]
GT2+GT2
  BA203_14390 [ASI75708.1]
  BA203_02500 [ASI71103.1]
  BA203_02515 [ASI75654.1]
  BA203_09420 [ASI72389.1]
  BA203_14375 [ASI73324.1]
  BA203_14400 [ASI73327.1]
GT4
  BA203_07925 [ASI72106.1]
  BA203_07625 [ASI72050.1]
  BA203_26325 [ASI75580.1]
  BA203_23005 [ASI74971.1]
GT4+GT2
  BA203_01640 [ASI70939.1]
GT5
  BA203_23575 [ASI75761.1]
GT26
  BA203_26320 [ASI75579.1]
  BA203_13690 [ASI73193.1]
GT28
  BA203_02535 [ASI71108.1]
  BA203_18825 [ASI75737.1]
  BA203_18030 [ASI74006.1]
  BA203_20555 [ASI74495.1]
GT35
  BA203_23570 [ASI75081.1]
GT51
  BA203_05400 [ASI71614.1]
  BA203_07230 [ASI71975.1]
  BA203_26100 [ASI75535.1]
  BA203_11105 [ASI72710.1]
  BA203_07695 [ASI72064.1]
  BA203_02780 [ASI71139.1]
GT119
  BA203_18830 [ASI74163.1]
  BA203_19015 [ASI74197.1]
  BA203_11985 [ASI72877.1]
  BA203_20080 [ASI74405.1]
  BA203_06050 [ASI71743.1]
GT121
  BA203_07915 [ASI72104.1]
GTnc+GTnc
  BA203_16825 [ASI73775.1]
CE4
  BA203_14020 [ASI73258.1]
  BA203_17380 [ASI75732.1]
  BA203_00865 [ASI70831.1]
  BA203_08840 [ASI72275.1]
  BA203_09510 [ASI72406.1]
  BA203_09575 [ASI72417.1]
  BA203_18305 [ASI74061.1]
  BA203_02415 [ASI71086.1]
  BA203_25205 [ASI75365.1]
  BA203_15135 [ASI73467.1]
CE9
  BA203_19565 [ASI75743.1]
CE14
  BA203_07620 [ASI72049.1]
AA10
  BA203_13465 [ASI73151.1]
AA10+CBM5
  BA203_16790 [ASI73768.1]
  BA203_13330 [ASI73128.1]
CBM5
  BA203_16880 [ASI73785.1]
CBM34+GH13
  BA203_19350 [ASI74263.1]
CBM48+GH13
  BA203_23590 [ASI75084.1]
CBM50
  BA203_07345 [ASI71997.1]
  BA203_21405 [ASI74662.1]
  BA203_21565 [ASI74693.1]
  BA203_07380 [ASI72004.1]
CBM50+CBM50
  BA203_18100 [ASI74020.1]
CBM50+CBM50+GH18
  BA203_17325 [ASI73871.1]
CBM68+CBM48+GH13
  BA203_22730 [ASI74917.1]
CBM92
  BA203_16870 [ASI73783.1]

Together, these records describe Bacillus cereus D12_2.